Pathway: Tyrosine metabolism - Erythrobacter mangrovi
KEGG pathway emv00350
Organism: Erythrobacter mangrovi (Prokaryotes > Bacteria > Alphaproteobacteria > Erythrobacter)
Projected from a reference pathway through KEGG orthologs, so not all of it need apply to this organism.
Only part of this genome's gene assignments is listed here.
Class: Metabolism > Amino acid metabolism

Tyrosine degradation, tyrosine => homogentisate (module M00044, partly present)
1) L-Tyrosine <=> 3-(4-Hydroxyphenyl)pyruvate. L-Tyrosine + 2-Oxoglutarate <=> 3-(4-Hydroxyphenyl)pyruvate + L-Glutamate (R00734, EC 2.6.1.57, 2.6.1.9). Catalysed by histidinol-phosphate aminotransferase: HQR01_03990; aromatic-amino-acid transaminase: HQR01_02985.
2) 3-(4-Hydroxyphenyl)pyruvate => Homogentisate. 3-(4-Hydroxyphenyl)pyruvate + Oxygen <=> Homogentisate + CO2 (R02521, EC 1.13.11.27). Catalysed by 4-hydroxyphenylpyruvate dioxygenase: hppD (HQR01_09770).
3) Homogentisate => 4-Maleylacetoacetate. Reaction R02519.
4) 4-Maleylacetoacetate <=> 4-Fumarylacetoacetate (R03181, EC 5.2.1.2). Catalysed by maleylacetoacetate isomerase: maiA (HQR01_14370).
5) 4-Fumarylacetoacetate => Acetoacetate + Fumarate. Acetoacetate + Fumarate <=> 4-Fumarylacetoacetate + H2O (R01364, EC 3.7.1.2). Catalysed by fumarylacetoacetase: HQR01_04285; fumarylacetoacetate (FAA) hydrolase: HQR01_14365.

Further reactions
  L-Tyrosine => 3,4-Dihydroxy-L-phenylalanine. L-Tyrosine + Oxygen <=> 3,4-Dihydroxy-L-phenylalanine + H2O (R00731, EC 1.14.18.1). Catalysed by tyrosinase: HQR01_11175.
  5,6-Dihydroxyindole => Indole-5,6-quinone. 2 5,6-Dihydroxyindole + Oxygen <=> 2 Indole-5,6-quinone + 2 H2O (R04884, EC 1.14.18.1). Catalysed by tyrosinase: HQR01_11175.
  L-Tyrosine => Dopaquinone. 3,4-Dihydroxy-L-phenylalanine + L-Tyrosine + Oxygen <=> Dopaquinone + 3,4-Dihydroxy-L-phenylalanine + H2O (R02078, EC 1.14.18.1). Catalysed by tyrosinase: HQR01_11175.
  Succinate semialdehyde => Succinate. Succinate semialdehyde + NAD+ + H2O <=> Succinate + NADH + H+ (R00713, EC 1.2.1.16). Catalysed by succinate-semialdehyde dehydrogenase / glutarate-semialdehyde dehydrogenase: HQR01_08240.
  Succinate semialdehyde => Succinate. Succinate semialdehyde + NADP+ + H2O <=> Succinate + NADPH + H+ (R00714, EC 1.2.1.16, 1.2.1.79). Catalysed by succinate-semialdehyde dehydrogenase / glutarate-semialdehyde dehydrogenase: HQR01_08240.
  3,4-Dihydroxyphenylethyleneglycol <=> 3,4-Dihydroxymandelaldehyde. 3,4-Dihydroxyphenylethyleneglycol + NAD+ <=> 3,4-Dihydroxymandelaldehyde + NADH + H+ (R04880, EC 1.1.1.1). Catalysed by S-(hydroxymethyl)glutathione dehydrogenase / alcohol dehydrogenase: HQR01_03435, HQR01_03945; alcohol dehydrogenase, propanol-preferring: HQR01_08110.
